Organism: Chondromyces crocatus Cm c5, genome GCF_001189295.1 (Myxococcota); 11 of 12 orthologous groups of one pathway present.

- ArgA, N-acetylglutamate synthase (COG1246; EC 2.3.1.1): CMC5_RS00675 (WP_050428601.1, 272 aa), CMC5_RS15150 (WP_050431100.1, 149 aa), CMC5_RS30365 (WP_050433670.1, 180 aa)
- ArgB, N-acetylglutamate kinase (COG0548; EC 2.7.2.8): CMC5_RS06570 (WP_050429606.1, 283 aa)
- ArgC, N-acetyl-gamma-glutamylphosphate reductase (COG0002; EC 1.2.1.38): CMC5_RS06565 (WP_050429605.1, 351 aa), CMC5_RS21230 (WP_050432132.1, 324 aa)
- ArgD, Acetylornithine aminotransferase (COG0160; EC 2.6.1.11): CMC5_RS00515 (WP_050428572.1, 450 aa), CMC5_RS05390 (WP_050429411.1, 473 aa), CMC5_RS09630 (WP_281180843.1, 444 aa), CMC5_RS18585 (WP_082363469.1, 436 aa)
- ArgD, Acetylornithine aminotransferase (COG4992; EC 2.6.1.11;EC 2.6.1.17): CMC5_RS00025 (WP_050428490.1, 403 aa)
- ArgE, Acetylornithine deacetylase (COG0624; EC 3.5.1.16): CMC5_RS05130 (WP_063796211.1, 497 aa), CMC5_RS06560 (WP_050429604.1, 386 aa), CMC5_RS12105 (WP_050430556.1, 273 aa), CMC5_RS21220 (WP_050432130.1, 377 aa), CMC5_RS23195 (WP_218920037.1, 453 aa), CMC5_RS23235 (WP_050432475.1, 98 aa), CMC5_RS27690 (WP_245677779.1, 365 aa), CMC5_RS31275 (WP_050433825.1, 486 aa), CMC5_RS36065 (WP_050434654.1, 384 aa)
- CarA, Carbamoylphosphate synthase small subunit (COG0505; EC 6.3.5.5): CMC5_RS19005 (WP_245678507.1, 383 aa)
- CarB, Carbamoylphosphate synthase large subunit (COG0458; EC 6.3.5.5): CMC5_RS19000 (WP_050431758.1, 1123 aa)
- ArgF, Ornithine carbamoyltransferase (COG0078; EC 2.1.3.3): CMC5_RS21210 (WP_050432128.1, 333 aa), CMC5_RS23885 (WP_050436090.1, 311 aa)
- ArgG, Argininosuccinate synthase (COG0137; EC 6.3.4.5): CMC5_RS02170 (WP_050428852.1, 403 aa), CMC5_RS21215 (WP_050432129.1, 413 aa)
- ArgH, Argininosuccinate lyase (COG0165; EC 4.3.2.1): CMC5_RS21235 (WP_050432133.1, 433 aa)
Not found in this genome: ArgJ (COG1364)

Pathway or system: Arginine biosynthesis.
